IMP biosynthesis via salvage pathway in Fimbriimonas ginsengisoli Gsoil 348

Class: Purine metabolism. Proteins placed by automatic annotation (unreviewed entries).

Sub-pathway: IMP from hypoxanthine
Step 1 of 1: hypoxanthine phosphoribosyltransferase (EC 2.4.2.8). Genes: OP10G_4611 (A0A068NZ54)
  GMP + diphosphate = guanine + 5-phospho-alpha-D-ribose 1-diphosphate [RHEA:25424]
  IMP + diphosphate = hypoxanthine + 5-phospho-alpha-D-ribose 1-diphosphate [RHEA:17973]
